Hopanoid biosynthesis in Aeribacillus pallidus

Class: Secondary metabolite biosynthesis. Proteins placed by automatic annotation (unreviewed entries).

Other members. Genes: AZI98_10090 (A0A165XT78)
